# Lysosome - Ceratosolen solmsi marchali (fig wasp)
KEGG pathway csol04142
Organism: Ceratosolen solmsi marchali (fig wasp) (Eukaryotes > Animals > Insects > Hymenoptera)
Genes are placed on KEGG's reference pathway by orthology. The organism may not use every step.
Class: Cellular Processes > Transport and catabolism

Lysosomes are membrane-delimited organelles in animal cells serving as the cell's main digestive compartment to which all sorts of macromolecules are delivered for degradation. They contain more than 40 hydrolases in an acidic environment (pH of about 5). After synthesis in the ER, lysosomal enzymes are decorated with mannose-6-phosphate residues, which are recognized by mannose-6-phosphate receptors in the trans-Golgi network. They are packaged into clathrin-coated vesicles and are transported to late endosomes. Substances for digestion are acquired by the lysosomes via a series of processes including endocytosis, phagocytosis, and autophagy.

## Genes
  Vha100-2 (105361783): V-type proton ATPase 116 kDa subunit a isoform 1 isoform X1 [K02154]
  Vha100-1 (105366410): V-type proton ATPase 116 kDa subunit a isoform 1 isoform X1 [K02154]
  VhaAC39-1 (105363894): V-type proton ATPase subunit d [K02146]
  VhaSFD (105363903): V-type proton ATPase subunit H [K02144]
  105368498: uncharacterized protein LOC105368498 [K03662]
  Vha16 (105364458): V-type proton ATPase 16 kDa proteolipid subunit [K02155]
  105361924: V-type proton ATPase 21 kDa proteolipid subunit-like [K03661]
  Rbcn-3A (105363987): dmX-like protein 2 [K24155]
  Rbcn-3B (105359639): WD repeat-containing protein 7 [K24738]
  mtd (105368760): oxidation resistance protein 1 [K25442]
  cathD (105362893): lysosomal aspartic protease [K01379; EC 3.4.23.5]
  105360904: uncharacterized protein LOC105360904 [K01373; EC 3.4.22.41]
  CtsL1 (105359836): cathepsin L [K01365; EC 3.4.22.15]
  105360269: cathepsin O-like isoform X1 [K01374; EC 3.4.22.42]
  105359244: beta-galactosidase-like [K12309; EC 3.2.1.23]
  105367247: beta-galactosidase-like [K12309; EC 3.2.1.23]
  105367248: beta-galactosidase-like [K12309; EC 3.2.1.23]
  105366539: lysosomal alpha-glucosidase-like [K12316; EC 3.2.1.20]
  105361407: glucosylceramidase-like [K01201; EC 3.2.1.45]
  105365441: alpha-N-acetylgalactosaminidase [K01204; EC 3.2.1.49]
  Naglu (105362306): alpha-N-acetylglucosaminidase [K01205; EC 3.2.1.50]
  105359089: beta-glucuronidase-like [K01195; EC 3.2.1.31]
  105368938: beta-glucuronidase-like [K01195; EC 3.2.1.31]
  105368939: beta-glucuronidase-like [K01195; EC 3.2.1.31]
  Fuca (105365032): alpha-L-fucosidase-like [K01206; EC 3.2.1.51]
  105362490: alpha-L-fucosidase-like [K01206; EC 3.2.1.51]
  Hexo1 (105368113): chitooligosaccharidolytic beta-N-acetylglucosaminidase [K12373; EC 3.2.1.52]
  105363142: beta-hexosaminidase subunit beta-like [K12373; EC 3.2.1.52]
  105365691: LOW QUALITY PROTEIN: chitooligosaccharidolytic beta-N-acetylglucosaminidase [K12373; EC 3.2.1.52]
  beta-Man (105362999): beta-mannosidase [K01192; EC 3.2.1.25]
  LManII (105362560): lysosomal alpha-mannosidase [K12311; EC 3.2.1.24]
  105365060: LOW QUALITY PROTEIN: hyaluronidase-like [K01197; EC 3.2.1.35]
  105366204: arylsulfatase B-like [K01135; EC 3.1.6.12]
  105368206: arylsulfatase I [K01135; EC 3.1.6.12]
  105364395: arylsulfatase B-like [K01135; EC 3.1.6.12]
  105364511: arylsulfatase B-like [K01135; EC 3.1.6.12]
  105364169: N-acetylglucosamine-6-sulfatase-like [K01137; EC 3.1.6.14]
  Ids (105365576): iduronate 2-sulfatase isoform X1 [K01136; EC 3.1.6.13]
  Sgsh (105362363): N-sulphoglucosamine sulphohydrolase [K01565; EC 3.10.1.1]
  105365588: lipase 3-like [K01052; EC 3.1.1.13]
  105363548: lipase 3-like [K01052; EC 3.1.1.13]
  105364912: lipase 3-like [K01052; EC 3.1.1.13]
  105362735: lipase 3-like [K01052; EC 3.1.1.13]
  105362736: lipase 3-like [K01052; EC 3.1.1.13]
  105362606: lipase 1-like isoform X1 [K01052; EC 3.1.1.13]
  105362608: lipase 3-like [K01052; EC 3.1.1.13]
  105363465: lipase 3-like [K01052; EC 3.1.1.13]
  105363466: LOW QUALITY PROTEIN: lysosomal acid lipase/cholesteryl ester hydrolase-like [K01052; EC 3.1.1.13]
  105362607: lipase 3-like [K01052; EC 3.1.1.13]
  105367828: group XV phospholipase A2-like [K06129; EC 3.1.1.5]
  DNaseII (105368581): plancitoxin-1 [K01158; EC 3.1.22.1]
  105364387: uncharacterized protein LOC105364387 [K14410; EC 3.1.3.2]
  105362844: lysosomal acid phosphatase-like [K14410; EC 3.1.3.2]
  105366639: prostatic acid phosphatase-like isoform X1 [K14410; EC 3.1.3.2]
  105364829: sphingomyelin phosphodiesterase-like [K12350; EC 3.1.4.12]
  105368162: sphingomyelin phosphodiesterase-like [K12350; EC 3.1.4.12]
  105364943: N(4)-(Beta-N-acetylglucosaminyl)-L-asparaginase- like [K01444; EC 3.5.1.26]
  105364944: N(4)-(Beta-N-acetylglucosaminyl)-L-asparaginase- like [K01444; EC 3.5.1.26]
  Sap-r (105364885): uncharacterized protein LOC105364885 [K12382]
  Ppt1 (105365695): palmitoyl-protein thioesterase 1 [K01074; EC 3.1.2.22]
  Ppt2 (105359739): lysosomal thioesterase PPT2 homolog [K01074; EC 3.1.2.22]
  Lamp1 (105368676): lysosome-associated membrane glycoprotein 1 [K06528]
  105360484: CD63 antigen-like [K06497]
  105360485: CD63 antigen [K06497]
  Tspan6 (105366505): CD63 antigen-like [K06497]
  105360487: CD63 antigen [K06497]
  105360848: sensory neuron membrane protein 2-like [K12384]
  105363349: sensory neuron membrane protein 1 [K12384]
  Npc1a (105365619): LOW QUALITY PROTEIN: Niemann-Pick C1 protein-like [K12385]
  105367629: Niemann-Pick C1 protein-like [K12385]
  105364050: patched domain-containing protein 3-like [K12385]
  105368269: MD-2-related lipid-recognition protein-like [K13443]
  105367021: protein NPC2 homolog [K13443]
  Npc2b (105360949): protein NPC2 homolog [K13443]
  Ctns (105360310): cystinosin homolog isoform X1 [K12386]
  105360309: uncharacterized protein LOC105360309 [K12386]
  MFS10 (105363513): sialin-like isoform X1 [K12301]
  105367046: sialin-like [K12301]
  105368918: putative inorganic phosphate cotransporter [K12301]
  Picot (105365407): putative inorganic phosphate cotransporter isoform X1 [K12301]
  Mvl (105366640): protein Malvolio [K21398]
  105359536: integumentary mucin C.1-like [K06546]
  Cln3 (105365482): battenin [K12389]
  Cln7 (105360758): major facilitator superfamily domain-containing protein 8 [K12307]
  105365077: heparan-alpha-glucosaminide N-acetyltransferase-like [K10532; EC 2.3.1.78]
  105362568: heparan-alpha-glucosaminide N-acetyltransferase-like [K10532; EC 2.3.1.78]
  105363577: sulfatase-modifying factor 1 [K13444; EC 1.8.3.7]
  Gnptab (105360226): N-acetylglucosamine-1-phosphotransferase subunits alpha/beta [K08239; EC 2.7.8.17]
  Clc (105365408): clathrin light chain isoform X1 [K04645]
  Chc (105361926): clathrin heavy chain [K04646]
  AP-1gamma (105366179): AP-1 complex subunit gamma-1 isoform X1 [K12391]
  AP-1-2beta (105359347): AP-1 complex subunit beta-1 isoform X1 [K12392]
  AP-1mu (105362881): AP-1 complex subunit mu-1 [K12393]
  AP-1sigma (105367523): AP-1 complex subunit sigma-2 isoform X1 [K12394]
  garnet (105366254): AP-3 complex subunit delta-1 [K12396]
  rb (105363905): AP-3 complex subunit beta-1 [K12397]
  carmine (105365858): AP-3 complex subunit mu-1 isoform X1 [K12398]
  or (105361537): AP-3 complex subunit sigma-2 [K12399]
  105367861: uncharacterized protein LOC105367861 [K19363]
  105363164: lipopolysaccharide-induced tumor necrosis factor-alpha factor homolog [K19363]

## Compounds on the reference map, across all species
ATP; ADP; D-Mannose; D-Mannose 6-phosphate

## Related pathways
  Other glycan degradation; Glycosaminoglycan degradation; SNARE interactions in vesicular transport; Autophagy - animal; Endocytosis
